# LOC104250094 targets

Organism: Nicotiana sylvestris
Source: PlantRegMap

Genes with the motif in their promoter (721):
LOC104215190, LOC104224647, LOC104245687, LOC104216674, LOC104235828, LOC104226442, LOC104240246, LOC104233255, LOC104242231, LOC104211225, LOC104237873, LOC104218212, LOC104231279, LOC104238702, LOC104238852, LOC104240167, LOC104236697, LOC104240876, LOC104234672, LOC104249427, LOC104241373, LOC104238980, LOC104241272, LOC104249784, LOC104238650,
LOC104232940, LOC104214666, LOC104214664, LOC104224447, LOC104234534, LOC104221876, LOC104239564, LOC104242033, LOC104240914, LOC104235114, LOC104225670, LOC104249699, LOC104235373, LOC104238074, LOC104246719, LOC104250094, LOC104217063, LOC104234663, LOC104239657, LOC104232612, LOC104210973, LOC104210573, LOC104227882, LOC104245782, LOC104238924,
LOC104224354, LOC104213049, LOC104224845, LOC104214465, LOC104220981, LOC104227898, LOC104213770, LOC104239130, LOC104232856, LOC104219715, LOC104222838, LOC104233377, LOC104236112, LOC104241969, LOC104237099, LOC104210975, LOC104233854, LOC104231564, LOC104241285, LOC104242195, LOC104212789, LOC104210448, LOC104212505, LOC104224464, LOC104221142,
LOC104218000, LOC104245926, LOC104224251, LOC104247720, LOC104224802, LOC104213122, LOC104212465, LOC104238887, LOC104221959, LOC104212759, LOC104217363, LOC104227337, LOC104232714, LOC104230852, LOC104210310, LOC104229833, LOC104235830, LOC104246398, LOC104216803, LOC104228560, LOC104243407, LOC104229568, LOC104237369, LOC104213050, LOC104231714,
LOC104217817, LOC104217449, LOC104225443, LOC104227855, LOC104228858, LOC104235837, LOC104226758, LOC104240596, LOC104212045, LOC104237008, LOC104229553, LOC104244222, LOC104216612, LOC104228348, LOC104230556, LOC104215663, LOC104213950, LOC104239435, LOC104224026, TRNAL-AAG, LOC104227031, LOC104223724, LOC104247463, LOC104247382, LOC104220524,
LOC104235637, LOC104247577, LOC104249138, LOC104223528, LOC104216125, LOC104222638, LOC104226681, LOC104223302, LOC104231648, LOC104248420, LOC104243325, LOC104225873, LOC104233388, LOC104231120, LOC104238872, LOC104234793, LOC104241681, LOC104242552, LOC104215290, LOC104242822, LOC104228949, LOC104226717, LOC104234826, LOC104211557, LOC104211767,
LOC104222933, LOC104218742, LOC104220581, LOC104239296, LOC104248135, LOC104243640, LOC104249734, LOC104236106, LOC104221331, LOC104214462, LOC104232869, LOC104248325, LOC104240482, LOC104232696, LOC104213468, LOC104226074, LOC104214880, LOC104217547, LOC104219125, LOC104249380, LOC104232356, LOC104218025, LOC104237294, LOC104246282, LOC104226950,
LOC104221665, LOC104234945, LOC104219110, LOC104238070, LOC104215272, LOC104234214, LOC104226546, LOC104223560, LOC104228806, LOC104246261, LOC104222599, LOC104242314, LOC104212647, LOC104221980, LOC104218106, LOC104236500, LOC104221620, LOC104213378, LOC104230881, LOC104240817, LOC104234937, LOC104248022, LOC104211362, LOC104228956, LOC104242167,
LOC104249305, LOC104219635, LOC104241359, LOC104210451, LOC104231336, LOC104214135, LOC104229994, LOC104212255, LOC104224109, LOC104244596, LOC104238336, LOC104227774, LOC104232550, LOC104241208, LOC104248944, LOC104235351, LOC104247715, LOC104246649, LOC104232656, LOC104247687, LOC104215124, LOC104236851, LOC104221336, LOC104230435, LOC104219513,
LOC104210346, LOC104229340, LOC104210982, LOC104247679, LOC104210594, LOC104220188, LOC104214160, LOC104237790, LOC104220143, LOC104239658, LOC104210499, LOC104216034, LOC104230637, LOC104220019, LOC104230505, LOC104249786, LOC104235877, LOC104240652, LOC104220227, LOC104236456, LOC104217961, LOC104211066, LOC104221415, LOC104249368, LOC104250201,
LOC104238516, LOC104249089, LOC104213659, LOC104237542, LOC104245540, LOC104230520, TRNAS-GCU, LOC104233570, LOC104240063, LOC104229811, LOC104215073, LOC104245566, LOC104239738, LOC104250189, LOC104227305, LOC104245253, LOC104225802, LOC104236262, LOC104234437, LOC104249541, LOC104240113, LOC104217766, LOC104223207, LOC104232720, LOC104249450,
LOC104238708, LOC104250188, LOC104242213, LOC104237215, LOC104216589, LOC104242178, LOC104210156, LOC104211387, LOC104213972, LOC104231832, LOC104223551, LOC104215745, LOC104232454, LOC104225010, LOC104224658, LOC104223616, LOC104239921, LOC104216796, LOC104244462, LOC104249698, LOC104230342, LOC104225819, LOC104244500, LOC104216764, LOC104216828,
LOC104238253, LOC104248181, LOC104215802, LOC104226229, LOC104220018, LOC104246208, LOC104244456, LOC104213368, LOC104235531, LOC104217478, LOC104246336, LOC104239358, LOC104240971, LOC104227128, LOC104232651, LOC104239026, LOC104238630, LOC104238953, LOC104226371, LOC104242866, TRNAK-UUU, LOC104213404, LOC104239170, LOC104238795, LOC104239234,
LOC104232363, LOC104246551, LOC104227681, LOC104214373, LOC104232307, LOC104211269, LOC104234971, LOC104219790, LOC104231911, LOC104249297, LOC104225022, LOC104226834, LOC104216140, LOC104249001, LOC104246511, LOC104228094, LOC104223861, LOC104234537, LOC104242815, LOC104222934, LOC104212593, LOC104230838, LOC104226267, LOC104233884, LOC104245688,
LOC104219264, LOC104240228, LOC104233069, LOC104245866, LOC104235101, LOC104235222, LOC104214784, LOC104237307, LOC104220945, LOC104228970, LOC104224503, LOC104237861, LOC104221261, LOC104239352, LOC104247387, LOC104212181, LOC104219820, LOC104220241, LOC104241540, LOC104225668, LOC104221848, LOC104218264, LOC104246859, LOC104242938, LOC104244053,
LOC104235038, LOC104235480, LOC104240245, LOC104237591, LOC104249971, LOC104248042, LOC104220643, LOC104248507, LOC104218390, LOC104214461, LOC104239543, LOC104239192, LOC104216124, LOC104212226, LOC104239915, LOC104215279, LOC104213807, LOC104244764, LOC104230194, LOC104238476, LOC104213932, LOC104210615, LOC104237422, LOC104234428, LOC104216662,
LOC104232814, LOC104249466, LOC104230989, LOC104234968, LOC104221580, LOC104216532, LOC104215902, LOC104239381, LOC104228241, LOC104235984, LOC104220555, LOC104210965, LOC104240717, LOC104223838, LOC104230567, LOC104238947, LOC104234350, LOC104232713, LOC104244923, LOC104242609, LOC104229725, LOC104215809, LOC104217967, LOC104229908, LOC104223103,
LOC104211878, LOC104244637, LOC104213127, LOC104230479, LOC104232643, LOC104225147, LOC104237637, LOC104218969, LOC104230418, LOC104235620, LOC104247403, LOC104219541, LOC104240471, LOC104214218, LOC104222595, LOC104227062, LOC104213727, LOC104217396, LOC104245737, LOC104228164, LOC104245179, LOC104228033, LOC104243929, LOC104241230, TRNAW-CCA,
LOC104225744, LOC104218761, LOC104235302, LOC104249059, LOC104242708, LOC104216451, LOC104240582, LOC104234506, LOC104243660, LOC104229232, LOC104226875, LOC104238574, LOC104246358, LOC104235033, LOC104221539, LOC104236301, LOC104249226, LOC104236988, LOC104223053, LOC104235209, TRNAL-UAA, LOC104244015, LOC104244528, LOC104210081, LOC104244449,
LOC104227922, LOC104237343, LOC104215511, LOC104231092, LOC104237776, LOC104222600, LOC104234389, LOC104220388, LOC104216574, LOC104222540, LOC104220107, LOC104240369, LOC104249123, LOC104246376, LOC104244426, LOC104224150, LOC104244119, LOC104238486, LOC104228566, LOC104237364, LOC104210337, LOC104235294, LOC104228023, LOC104245914, LOC104215480,
LOC104249659, LOC104211102, LOC104231561, LOC104238725, LOC104242266, LOC104232373, LOC104242535, LOC104221897, LOC104234606, LOC104246375, LOC104222364, LOC104225397, LOC104210880, LOC104210936, LOC104218047, LOC104224296, LOC104237985, LOC104231322, LOC104210344, LOC104233597, LOC104239241, LOC104238345, LOC104220829, LOC104214212, LOC104211967,
TRNAR-CCG, LOC104234213, LOC104226701, LOC104232816, LOC104230215, LOC104247853, LOC104214635, LOC104234628, LOC104233976, LOC104246366, LOC104215150, LOC104210988, LOC104239670, LOC104220423, LOC104241001, LOC104227853, LOC104221104, LOC104235774, LOC104217907, LOC104249722, LOC104224191, LOC104227619, LOC104212431, LOC104211135, LOC104218294,
LOC104210284, LOC104232660, LOC104218794, LOC104240221, LOC104241394, LOC104233634, LOC104229775, LOC104228886, LOC104216988, LOC104246725, LOC104213178, LOC104248255, LOC104212272, LOC104214943, LOC104249726, LOC104248360, LOC104245974, LOC104236570, LOC104246671, LOC104222326, LOC104235980, LOC104219050, LOC104250187, LOC104238014, LOC104237256,
LOC104220633, LOC104233124, LOC104236760, LOC104220407, LOC104239556, LOC104220980, LOC104227071, LOC104214222, LOC104219392, LOC104212941, LOC104213020, LOC104240855, LOC104223969, LOC104216209, LOC104247379, LOC104227295, LOC104216294, LOC104219645, LOC104223214, LOC104213188, LOC104229481, LOC104219993, LOC104241689, LOC104226220, LOC104232900,
LOC104229732, LOC104227723, LOC104227059, LOC104211009, LOC104240449, LOC104232400, LOC104210624, trnV, LOC104247961, LOC104218625, LOC104224119, LOC104231647, LOC104216795, LOC104240678, LOC104225621, LOC104249577, LOC104242209, LOC104230615, LOC104217403, LOC104242144, LOC104230364, LOC104215343, LOC104242635, LOC104223254, LOC104247394,
LOC104245537, LOC104219929, LOC104215240, LOC104249228, LOC104241249, LOC104243930, LOC104216698, LOC104238765, LOC104233407, LOC104242788, LOC104211968, LOC104247744, LOC104222376, LOC104250103, LOC104225134, LOC104227859, LOC104233551, LOC104215509, LOC104225863, LOC104242617, LOC104231708, LOC104221644, LOC104222370, LOC104237303, LOC104238146,
LOC104217832, LOC104240528, LOC104226345, LOC104244288, LOC104226665, LOC104229061, LOC104230973, LOC104215920, LOC104235604, LOC104218847, LOC104232991, LOC104219991, LOC104233088, LOC104239270, LOC104219981, LOC104221572, LOC104237510, LOC104233724, LOC104230823, LOC104247449, LOC104216020, LOC104218176, LOC104235974, LOC104217515, LOC104247802,
LOC104215684, LOC104215880, LOC104247990, LOC104216005, LOC104216884, LOC104217595, LOC104236007, LOC104221285, LOC104249014, LOC104220285, LOC104230251, LOC104230055, LOC104238681, LOC104219795, LOC104212716, LOC104248750, LOC104234410, LOC104213957, LOC104243656, trnM, LOC104215654, LOC104218995, LOC104214468, LOC104211721, LOC104213645,
LOC104218652, LOC104227727, LOC104225735, LOC104236640, LOC104210856, LOC104213994, LOC104221588, LOC104210785, LOC104215772, LOC104218631, LOC104234160, LOC104219106, LOC104223370, LOC104243089, LOC104243213, LOC104234683, LOC104250138, LOC104225515, LOC104219483, LOC104222281, LOC104211050
